Fructose and mannose metabolism - Ketobacter alkanivorans
KEGG pathway kak00051
Organism: Ketobacter alkanivorans (Prokaryotes > Bacteria > other Gammaproteobacteria > Ketobacter)
Projected from a reference pathway through KEGG orthologs, so not all of it need apply to this organism.
Class: Metabolism > Carbohydrate metabolism

Reactions:
* D-Mannose 6-phosphate <=> D-Mannose 1-phosphate (R01818, EC 5.4.2.8). Catalysed by phosphomannomutase: Kalk_13040; phosphomannomutase / phosphoglucomutase: Kalk_10245.
* D-Fructose 6-phosphate => D-Fructose 1,6-bisphosphate. ATP + D-Fructose 6-phosphate <=> ADP + D-Fructose 1,6-bisphosphate (R00756, EC 2.7.1.11). Catalysed by ATP-dependent phosphofructokinase / diphosphate-dependent phosphofructokinase: Kalk_15985.
* D-Fructose 1,6-bisphosphate => D-Fructose 6-phosphate. D-Fructose 1,6-bisphosphate + H2O <=> D-Fructose 6-phosphate + Orthophosphate (R00762, EC 3.1.3.11). Catalysed by fructose-1,6-bisphosphatase I: Kalk_08770.
* D-Fructose 6-phosphate <=> D-Fructose 1,6-bisphosphate. Diphosphate + D-Fructose 6-phosphate <=> Orthophosphate + D-Fructose 1,6-bisphosphate (R00764, EC 2.7.1.90). Catalysed by ATP-dependent phosphofructokinase / diphosphate-dependent phosphofructokinase: Kalk_15985.
* D-Fructose 1,6-bisphosphate <=> D-Glyceraldehyde 3-phosphate. D-Fructose 1,6-bisphosphate <=> Glycerone phosphate + D-Glyceraldehyde 3-phosphate (R01068, EC 4.1.2.13). Catalysed by fructose-bisphosphate aldolase, class II: Kalk_13160.
* D-Glyceraldehyde 3-phosphate <=> Glycerone phosphate (R01015, EC 5.3.1.1). Catalysed by triosephosphate isomerase (TIM): Kalk_06845.
* D-Fructose 1-phosphate <=> Glycerone phosphate + D-Glyceraldehyde (R02568, EC 4.1.2.13). Catalysed by fructose-bisphosphate aldolase, class II: Kalk_13160.
* 2-(alpha-D-Mannosyl)-3-phosphoglycerate => 2-O-(alpha-D-Mannosyl)-D-glycerate. 2-(alpha-D-Mannosyl)-3-phosphoglycerate + H2O <=> 2-O-(alpha-D-Mannosyl)-D-glycerate + Orthophosphate (R05790, EC 3.1.3.70). Catalysed by mannosyl-3-phosphoglycerate phosphatase: Kalk_17885.
